Protein lipoylation via endogenous pathway in Botryotinia calthae

Class: Protein modification. Proteins placed by automatic annotation (unreviewed entries).

Sub-pathway: protein N(6)-(lipoyl)lysine from octanoyl-[acyl-carrier-protein]
Step 2 of 2: lipoyl synthase (EC 2.8.1.8). Genes: BOTCAL_0029g00060 (A0A4Y8DDP8)
  [[Fe-S] cluster scaffold protein carrying a second [4Fe-4S](2+) cluster] + N(6)-octanoyl-L-lysyl-[protein] + 2 oxidized [2Fe-2S]-[ferredoxin] + 2 S-adenosyl-L-methionine + 4 H(+) = [[Fe-S] cluster scaffold protein] + N(6)-[(R)-dihydrolipoyl]-L-lysyl-[protein] + 4 Fe(3+) + 2 hydrogen sulfide + 2 5'-deoxyadenosine + 2 L-methionine + 2 reduced [2Fe-2S]-[ferredoxin] [RHEA:16585]

Not placed at a step:
Other members. Genes: BOTCAL_0382g00060 (A0A4Y8CRD2)
